KBase model GCF_000015265.1: Cofactor and Prosthetic Group Biosynthesis
Organism: Nocardioides sp. JS614
5 reactions and 13 genes.
The model file names no subsystems; reactions are grouped by the subsystem or pathway that their identifiers have in BiGG, VMH, KEGG or MetaCyc, so a group may be only a fragment of its pathway.

1. Biotin synthase, EC 2.8.1.6
   S-Adenosyl-L-methionine + S + Dethiobiotin -> L-Methionine + H+ + BIOT + 5'-Deoxyadenosine  (cytosol)
   Genes: NOCA_RS18775

2. 2C-methyl-D-erythritol 2,4 cyclodiphosphate dehydratase
   NADH + H+ + 2-C-methyl-D-erythritol2-4-cyclodiphosphate -> H2O + NAD + 1-Hydroxy-2-methyl-2-butenyl 4-diphosphate  (cytosol)
   Genes: NOCA_RS17695

3. thiazole phosphate synthesis
   ATP + L-Tyrosine + L-Cysteine + 1-deoxy-D-xylulose5-phosphate -> H2O + CO2 + PPi + AMP + L-Alanine + 2 H+ + 4-Methyl-5--2-phosphoethyl-thiazole + 4-Hydroxy-benzylalcohol  (cytosol)
   Genes: NOCA_RS20725 and NOCA_RS18715 and NOCA_RS15135 and NOCA_RS08865 and NOCA_RS18935 and NOCA_RS17400 and NOCA_RS18895 and NOCA_RS18720 and NOCA_RS17405

4. Cobalt-precorrin-2 C(20)-methyltransferase, EC 2.1.1.151
   S-Adenosyl-L-methionine + 2 H+ + Cobalt-precorrin 2 <-> S-Adenosyl-homocysteine + Cobalt-precorrin 3  (cytosol)
   Genes: NOCA_RS18745 and NOCA_RS16125

5. S-adenosylmethione:2-demethylmenaquinone methyltransferase
   S-Adenosyl-L-methionine + 2-Demethylmenaquinone 8 -> S-Adenosyl-homocysteine + H+ + Menaquinone 8  (cytosol)

Genes: NOCA_RS18775, NOCA_RS17695, NOCA_RS20725, NOCA_RS18715, NOCA_RS15135, NOCA_RS08865, NOCA_RS18935, NOCA_RS17400, NOCA_RS18895, NOCA_RS18720, NOCA_RS17405, NOCA_RS18745, NOCA_RS16125